Transport in Fervidicella metallireducens AeB
Subsystem of EMBL GEMs Fervidicella metallireducens AeB, a genome-scale metabolic model of Fervidicella metallireducens AeB. It holds 66 reactions and 58 genes.
The model file names no subsystems; reactions are grouped by the subsystem or pathway that their identifiers have in BiGG, VMH, KEGG or MetaCyc, so a group may be only a fragment of its pathway.

1. 5 Methylthio D ribose transport inout via proton symport
   5-Methylthio-D-ribose [extracellular space] + H+ [extracellular space] <-> 5-Methylthio-D-ribose [cytosol] + H+ [cytosol]

2. Agmatine/putrescine antiporter (periplasm)
   Putrescine [cytosol] + Agmatine [periplasm] <-> Agmatine [cytosol] + Putrescine [periplasm]

3. L-alanine transport via ABC system
   ATP [cytosol] + H2O [cytosol] + L-Alanine [extracellular space] -> ADP [cytosol] + L-Alanine [cytosol] + H+ [cytosol] + Phosphate [cytosol]
   Genes: WP_035379138.1 and WP_035379140.1 and WP_035379142.1 and WP_035379447.1 and WP_084478186.1

4. L-arabinose transport via proton symport
   L-Arabinose [extracellular space] + H+ [extracellular space] <-> L-Arabinose [cytosol] + H+ [cytosol]

5. L aspartate reversible transport via proton symport
   L-Aspartate [extracellular space] + H+ [extracellular space] <-> L-Aspartate [cytosol] + H+ [cytosol]
   Genes: WP_035378950.1

6. Calcium efflux  via ABC system, EC 3.6.3, 3.6.3.8
   ATP [cytosol] + Calcium [cytosol] + H2O [cytosol] -> ADP [cytosol] + H+ [cytosol] + Phosphate [cytosol] + Calcium [extracellular space]
   Genes: WP_035379689.1

7. Calcium transport inout via proton antiporter
   Calcium [cytosol] + H+ [extracellular space] <-> H+ [cytosol] + Calcium [extracellular space]
   Genes: WP_084478104.1

8. Cadmium transport out via ABC system, EC 3.6.3.46
   ATP [cytosol] + Cadmium [cytosol] + H2O [cytosol] -> ADP [cytosol] + H+ [cytosol] + Phosphate [cytosol] + Cadmium [extracellular space]
   Genes: WP_035380044.1

9. Choline sulfate transport in via ABC system
   ATP [cytosol] + H2O [cytosol] + Choline sulfate [extracellular space] -> ADP [cytosol] + H+ [cytosol] + Phosphate [cytosol] + Choline sulfate [cytosol]

10. Chloride transport via proton antiport (2:1) (periplasm)
   H+ [cytosol] + 2 Chloride [extracellular space] <-> 2 Chloride [cytosol] + H+ [extracellular space]

11. Copper export via ATPase, EC 3.6.3.4
   ATP [cytosol] + Cu2+ [cytosol] + H2O [cytosol] -> ADP [cytosol] + H+ [cytosol] + Phosphate [cytosol] + Cu2+ [extracellular space]
   Genes: WP_035378942.1 or WP_051515138.1

12. L cystine transport via ABC system
   ATP [cytosol] + H2O [cytosol] + L-Cystathionine [extracellular space] -> ADP [cytosol] + L-Cystathionine [cytosol] + H+ [cytosol] + Phosphate [cytosol]

13. Cytidine transport in via proton symport
   Cytidine [extracellular space] + H+ [extracellular space] -> Cytidine [cytosol] + H+ [cytosol]
   Genes: WP_035381409.1

14. D-alanine transport via proton symport
   D-Alanine [extracellular space] + H+ [extracellular space] <-> D-Alanine [cytosol] + H+ [cytosol]
   Genes: WP_035378761.1

15. Dodecanoate transport via proton symport
   Dodecanoate (n-C12:0) [periplasm] + H+ [periplasm] -> Dodecanoate (n-C12:0) [cytosol] + H+ [cytosol]

16. Dipeptide transport via ABC system  cgly
   ATP [cytosol] + H2O [cytosol] + Cys-Gly [extracellular space] -> ADP [cytosol] + Cys-Gly [cytosol] + H+ [cytosol] + Phosphate [cytosol]
   Genes: WP_035380789.1 and WP_035380793.1 and WP_035380795.1 and WP_035380797.1

17. Iron (II) transport via ABC system
   ATP [cytosol] + H2O [cytosol] + Fe2+ [extracellular space] -> ADP [cytosol] + Fe2+ [cytosol] + H+ [cytosol] + Phosphate [cytosol]
   Genes: WP_035379668.1 or WP_035379703.1 or WP_035380255.1

18. Formate transport in via proton symport
   Formate [extracellular space] + H+ [extracellular space] -> Formate [cytosol] + H+ [cytosol]
   Genes: WP_035378216.1

19. D-fructose transport via PEP:Pyr PTS
   Phosphoenolpyruvate [cytosol] + D-Fructose [extracellular space] -> D-Fructose 1-phosphate [cytosol] + Pyruvate [cytosol]

20. D galactose transport in via proton symport
   D-Galactose [extracellular space] + H+ [extracellular space] -> D-Galactose [cytosol] + H+ [cytosol]
   Genes: WP_051515124.1

21. Galactitol transport via PEP:Pyr PTS
   Phosphoenolpyruvate [cytosol] + Galactitol [extracellular space] -> Galactitol 1-phosphate [cytosol] + Pyruvate [cytosol]

22. D-glucosamine transport via PEP:Pyr PTS
   Phosphoenolpyruvate [cytosol] + D-Glucosamine [extracellular space] -> D-Glucosamine 6-phosphate [cytosol] + Pyruvate [cytosol]
   Genes: WP_035378406.1 and WP_035378408.1 and WP_035378409.1

23. D-glucose transport via PEP:Pyr PTS
   Phosphoenolpyruvate [cytosol] + D-Glucose [extracellular space] -> D-Glucose 6-phosphate [cytosol] + Pyruvate [cytosol]
   Genes: (WP_035378406.1 and WP_084478092.1) or (WP_035378408.1 and WP_035378409.1 and WP_084478092.1)

24. D-glucuronate transport via proton symport, reversible
   D-Glucuronate [extracellular space] + H+ [extracellular space] <-> D-Glucuronate [cytosol] + H+ [cytosol]

25. L-glutamate transport via ABC system, EC 3.6.3.21
   ATP [cytosol] + H2O [cytosol] + L-Glutamate [extracellular space] -> ADP [cytosol] + L-Glutamate [cytosol] + H+ [cytosol] + Phosphate [cytosol]
   Genes: WP_035379622.1 and WP_035379623.1

26. L glutamate transport via proton symport  reversible
   L-Glutamate [extracellular space] + H+ [extracellular space] <-> L-Glutamate [cytosol] + H+ [cytosol]
   Genes: WP_035378950.1 or WP_035380858.1

27. Na+/glutamate symport
   L-Glutamate [extracellular space] + Sodium [extracellular space] -> L-Glutamate [cytosol] + Sodium [cytosol]
   Genes: WP_035378950.1 or WP_035380858.1

28. Hexadecanoate transport via proton symport
   H+ [periplasm] + Hexadecanoate (n-C16:0) [periplasm] -> H+ [cytosol] + Hexadecanoate (n-C16:0) [cytosol]
   Genes: WP_035377193.1

29. L-histidine transport via ABC system, EC 3.6.3.21
   ATP [cytosol] + H2O [cytosol] + L-Histidine [extracellular space] -> ADP [cytosol] + H+ [cytosol] + L-Histidine [cytosol] + Phosphate [cytosol]

30. Indoleacetaldehyde transport  extracellular
   Indole 3 acetaldehyde [cytosol] <-> Indole 3 acetaldehyde [extracellular space]

31. L-isoleucine transport via ABC system
   ATP [cytosol] + H2O [cytosol] + L-Isoleucine [extracellular space] -> ADP [cytosol] + H+ [cytosol] + L-Isoleucine [cytosol] + Phosphate [cytosol]
   Genes: WP_035379138.1 and WP_035379140.1 and WP_035379142.1 and WP_035379447.1 and WP_084478186.1

32. L isoleucine reversible transport via proton symport
   H+ [extracellular space] + L-Isoleucine [extracellular space] <-> H+ [cytosol] + L-Isoleucine [cytosol]
   Genes: WP_035379396.1

33. L-leucine transport via ABC system
   ATP [cytosol] + H2O [cytosol] + L-Leucine [extracellular space] -> ADP [cytosol] + H+ [cytosol] + L-Leucine [cytosol] + Phosphate [cytosol]
   Genes: WP_035379138.1 and WP_035379140.1 and WP_035379142.1 and WP_035379447.1 and WP_084478186.1

34. L leucine reversible transport via proton symport
   H+ [extracellular space] + L-Leucine [extracellular space] <-> H+ [cytosol] + L-Leucine [cytosol]
   Genes: WP_035379396.1

35. Malate HNa lactate antiporter
   L-Lactate [cytosol] + Sodium [cytosol] + 2 H+ [extracellular space] + L-Malate [extracellular space] -> 2 H+ [cytosol] + L-Malate [cytosol] + L-Lactate [extracellular space] + Sodium [extracellular space]
   Genes: WP_035380745.1

36. MALTHPabc
   ATP [cytosol] + H2O [cytosol] + Maltoheptaose [extracellular space] -> ADP [cytosol] + H+ [cytosol] + Maltoheptaose [cytosol] + Phosphate [cytosol]

37. MAN1P transport inout via proton symport
   H+ [extracellular space] + D-Mannose 1-phosphate [extracellular space] <-> H+ [cytosol] + D-Mannose 1-phosphate [cytosol]

38. Magnesium transport via ABC system, EC 3.6.3.2
   ATP [cytosol] + H2O [cytosol] + Magnesium [extracellular space] -> ADP [cytosol] + H+ [cytosol] + Magnesium [cytosol] + Phosphate [cytosol]
   Genes: WP_035377261.1

39. Magnesium transport in/out via permease (no H+)
   Magnesium [extracellular space] -> Magnesium [cytosol]
   Genes: WP_035377895.1 or WP_035378258.1

40. Manganese transport in via proton symport
   H+ [extracellular space] + Mn2+ [extracellular space] -> H+ [cytosol] + Mn2+ [cytosol]
   Genes: WP_084478152.1

41. Molybdate transport via ABC system, EC 3.6.3.29
   ATP [cytosol] + H2O [cytosol] + Molybdate [extracellular space] -> ADP [cytosol] + H+ [cytosol] + Molybdate [cytosol] + Phosphate [cytosol]

42. Sodium proton antiporter (H:NA is 2)
   Sodium [cytosol] + 2 H+ [extracellular space] -> 2 H+ [cytosol] + Sodium [extracellular space]
   Genes: WP_035379132.1 and WP_035379165.1

43. Nitrite transport in via proton symport, reversible
   H+ [extracellular space] + Nitrite [extracellular space] <-> H+ [cytosol] + Nitrite [cytosol]

44. O-antigen unit (O5) translocase
   H+ [periplasm] + Undecaprenyl diphosphate galactose-rhamnose-mannose-abequose-acetyl [cytosol] -> H+ [cytosol] + Undecaprenyl diphosphate galactose-rhamnose-mannose-abequose-acetyl [periplasm]

45. O-antigen unit (O5) translocase
   Undecaprenyl diphosphate galactose-rhamnose-mannose-abequose-acetyl [periplasm] -> Undecaprenyl diphosphate galactose-rhamnose-mannose-abequose-acetyl [extracellular space]

46. Octadecanoate transport via proton symport
   H+ [periplasm] + Octadecanoate (n-C18:0) [periplasm] -> H+ [cytosol] + Octadecanoate (n-C18:0) [cytosol]

47. Octadecenoate transport via proton symport
   H+ [periplasm] + Octadecenoate (n-C18:1) [periplasm] -> H+ [cytosol] + Octadecenoate (n-C18:1) [cytosol]

48. PACt2r
   H+ [extracellular space] + Phenylacetic acid [extracellular space] <-> H+ [cytosol] + Phenylacetic acid [cytosol]

49. Pdima translocase
   Phthiocerol dimycocerosate A (Mtb) [cytosol] -> Phthiocerol dimycocerosate A (Mtb) [extracellular space]

50. Phosphate transport via ABC system, EC 3.6.3.27
   ATP [cytosol] + H2O [cytosol] + Phosphate [extracellular space] -> ADP [cytosol] + H+ [cytosol] + 2 Phosphate [cytosol]
   Genes: WP_084478212.1 or (WP_035378379.1 and WP_035378804.1 and WP_051514901.1 and WP_084478088.1 and WP_084478212.1)

51. Phosphate transport in/out via three Na+ symporter
   3 Sodium [extracellular space] + Phosphate [extracellular space] -> 3 Sodium [cytosol] + Phosphate [cytosol]
   Genes: WP_035381560.1

52. Riboflavin transport in via proton symport
   H+ [extracellular space] + Riboflavin [extracellular space] -> H+ [cytosol] + Riboflavin [cytosol]
   Genes: WP_035377705.1

53. Sulfate transport in via proton symport
   H+ [extracellular space] + Sulfate [extracellular space] -> H+ [cytosol] + Sulfate [cytosol]
   Genes: WP_035377240.1

54. Sulfur diffusion
   Sulfur [extracellular space] <-> Sulfur [cytosol]
   Genes: none (spontaneous)

55. Thymidine transport in via proton symport
   H+ [extracellular space] + Thymidine [extracellular space] -> H+ [cytosol] + Thymidine [cytosol]
   Genes: WP_035381409.1

56. Thymine transport inout via proton symport
   H+ [extracellular space] + Thymine [extracellular space] <-> H+ [cytosol] + Thymine [cytosol]

57. L threonine reversible transport via proton symport
   H+ [extracellular space] + L-Threonine [extracellular space] <-> H+ [cytosol] + L-Threonine [cytosol]
   Genes: WP_035381116.1

58. Tetradecanoate transport via proton symport
   H+ [periplasm] + Tetradecanoate (n-C14:0) [periplasm] -> H+ [cytosol] + Tetradecanoate (n-C14:0) [cytosol]

59. L tyrosine reversible transport via proton symport
   H+ [extracellular space] + L-Tyrosine [extracellular space] <-> H+ [cytosol] + L-Tyrosine [cytosol]

60. L-valine transport via ABC system
   ATP [cytosol] + H2O [cytosol] + L-Valine [extracellular space] -> ADP [cytosol] + H+ [cytosol] + Phosphate [cytosol] + L-Valine [cytosol]
   Genes: WP_035379138.1 and WP_035379140.1 and WP_035379142.1 and WP_035379447.1 and WP_084478186.1

61. L valine reversible transport via proton symport
   H+ [extracellular space] + L-Valine [extracellular space] <-> H+ [cytosol] + L-Valine [cytosol]
   Genes: WP_035379396.1

62. Zinc transport via ABC system, EC 3.6.3.5
   ATP [cytosol] + H2O [cytosol] + Zinc [extracellular space] -> ADP [cytosol] + H+ [cytosol] + Phosphate [cytosol] + Zinc [cytosol]
   Genes: WP_035381675.1 and WP_035381676.1 and WP_035381677.1

63. Cobalt transport via ABC system
   ATP [cytosol] + H2O [cytosol] + Co2+ [extracellular space] -> ADP [cytosol] + Co2+ [cytosol] + H+ [cytosol] + Phosphate [cytosol]
   Genes: WP_035378279.1 and WP_035378391.1 and WP_035380078.1

64. Cobalt (Co+2) transport via diffusion (extracellular to cytoplasm)
   Co2+ [cytosol] <-> Co2+ [extracellular space]

65. D-ribose transport via ABC system, EC 3.6.3.17
   ATP [cytosol] + H2O [cytosol] + D-Ribose [extracellular space] -> ADP [cytosol] + H+ [cytosol] + Phosphate [cytosol] + D-Ribose [cytosol]
   Genes: (WP_035379112.1 and WP_035379228.1 and WP_035381507.1 and WP_035381509.1) or (WP_035379112.1 and WP_035381507.1 and WP_035381509.1 and WP_035381617.1)

66. D ribose transport out via ABC system
   ATP [cytosol] + H2O [cytosol] + D-Ribose [cytosol] -> ADP [cytosol] + H+ [cytosol] + Phosphate [cytosol] + D-Ribose [extracellular space]
   Genes: WP_035379112.1 and WP_035379228.1 and WP_035381507.1 and WP_035381509.1

Genes: WP_035379138.1, WP_035379140.1, WP_035379142.1, WP_035379447.1, WP_084478186.1, WP_035378950.1, WP_035379689.1, WP_084478104.1, WP_035380044.1, WP_035378279.1, WP_035378391.1, WP_035380078.1, WP_035378942.1, WP_051515138.1, WP_035381409.1, WP_035378761.1, WP_035380789.1, WP_035380793.1, WP_035380795.1, WP_035380797.1, WP_035379668.1, WP_035379703.1, WP_035380255.1, WP_035378216.1, WP_051515124.1, WP_035378406.1, WP_035378408.1, WP_035378409.1, WP_084478092.1, WP_035379622.1, WP_035379623.1, WP_035380858.1, WP_035377193.1, WP_035379396.1, WP_035380745.1, WP_035377261.1, WP_035377895.1, WP_035378258.1, WP_084478152.1, WP_035379132.1, WP_035379165.1, WP_084478212.1, WP_035378379.1, WP_035378804.1, WP_051514901.1, WP_084478088.1, WP_035381560.1, WP_035379112.1, WP_035379228.1, WP_035381507.1, WP_035381509.1, WP_035381617.1, WP_035377705.1, WP_035377240.1, WP_035381116.1, WP_035381675.1, WP_035381676.1, WP_035381677.1